Pectin biosynthesis in Hibiscus syriacus

Class: Glycan metabolism. Proteins placed by automatic annotation (unreviewed entries).

Other members. Genes: F3Y22_tig00117000pilonHSYRG00195 (A0A6A2WEJ1), F3Y22_tig00117017pilonHSYRG00149 (A0A6A2WEJ4), F3Y22_tig00116962pilonHSYRG00135 (A0A6A2WJQ3), F3Y22_tig00116962pilonHSYRG01112 (A0A6A2WLD8), F3Y22_tig00116944pilonHSYRG00109 (A0A6A2WLM9), F3Y22_tig00113726pilonHSYRG00346 (A0A6A2WMI4), F3Y22_tig00113726pilonHSYRG00448 (A0A6A2WMZ0), F3Y22_tig00113337pilonHSYRG00156 (A0A6A2WQY6), F3Y22_tig00112921pilonHSYRG00064 (A0A6A2WRN9), F3Y22_tig00117017pilonHSYRG00411 (A0A6A2X1M8), F3Y22_tig00116971pilonHSYRG00308 (A0A6A2X8G8), F3Y22_tig00112528pilonHSYRG00136 (A0A6A2XF95), F3Y22_tig00112471pilonHSYRG00132 (A0A6A2XIL8), F3Y22_tig00116971pilonHSYRG00400 (A0A6A2XIW6), F3Y22_tig00111410pilonHSYRG00017 (A0A6A2XRS4), F3Y22_tig00113338pilonHSYRG00048 (A0A6A2XVD8), F3Y22_tig00111398pilonHSYRG00316 (A0A6A2XVE3), F3Y22_tig00116951pilonHSYRG00183 (A0A6A2XZQ6), F3Y22_tig00116951pilonHSYRG00652 (A0A6A2Y034), F3Y22_tig00112857pilonHSYRG00224 (A0A6A2Y5E3), F3Y22_tig00112738pilonHSYRG00606 (A0A6A2Y6P4), F3Y22_tig00111392pilonHSYRG00430 (A0A6A2YBK2), F3Y22_tig00111812pilonHSYRG00152 (A0A6A2YCM8), F3Y22_tig00111409pilonHSYRG00037 (A0A6A2YFU7), F3Y22_tig00111493pilonHSYRG00054 (A0A6A2YI76), F3Y22_tig00111621pilonHSYRG00326 (A0A6A2YJA2), F3Y22_tig00111398pilonHSYRG00058 (A0A6A2YJQ2), F3Y22_tig00111398pilonHSYRG00250 (A0A6A2YLG0), F3Y22_tig00111309pilonHSYRG00214 (A0A6A2YR07), F3Y22_tig00111213pilonHSYRG00312 (A0A6A2YUS9), F3Y22_tig00111105pilonHSYRG00076 (A0A6A2YYT8), F3Y22_tig00111100pilonHSYRG00025 (A0A6A2YZV0), F3Y22_tig00111088pilonHSYRG00156 (A0A6A2Z1X9), F3Y22_tig00111096pilonHSYRG00143 (A0A6A2Z298), F3Y22_tig00111069pilonHSYRG00123 (A0A6A2Z3V3), F3Y22_tig00111027pilonHSYRG00303 (A0A6A2Z4M5), F3Y22_tig00110933pilonHSYRG00231 (A0A6A2ZCI1), F3Y22_tig00110890pilonHSYRG01543 (A0A6A2ZIP1), F3Y22_tig00110831pilonHSYRG00629 (A0A6A2ZLX3), F3Y22_tig00110812pilonHSYRG00055 (A0A6A2ZNW8), F3Y22_tig00110788pilonHSYRG00162 (A0A6A2ZPL5), F3Y22_tig00110705pilonHSYRG00075 (A0A6A2ZU98), F3Y22_tig00110691pilonHSYRG00083 (A0A6A2ZWG6), F3Y22_tig00110621pilonHSYRG00008 (A0A6A2ZZ48), F3Y22_tig00110654pilonHSYRG00022 (A0A6A3A0B7), F3Y22_tig00110621pilonHSYRG00344 (A0A6A3A2F1), F3Y22_tig00110597pilonHSYRG00342 (A0A6A3A2M4), F3Y22_tig00110621pilonHSYRG00448 (A0A6A3A2V8), F3Y22_tig00110602pilonHSYRG00006 (A0A6A3A307), F3Y22_tig00110577pilonHSYRG00090 (A0A6A3A5C3), F3Y22_tig00110570pilonHSYRG00146 (A0A6A3A736), F3Y22_tig00110569pilonHSYRG00185 (A0A6A3AAE1), F3Y22_tig00110548pilonHSYRG00758 (A0A6A3ABH3), F3Y22_tig00110548pilonHSYRG00967 (A0A6A3AEZ8), F3Y22_tig00110474pilonHSYRG00128 (A0A6A3AG71), F3Y22_tig00110483pilonHSYRG00421 (A0A6A3AGP1), F3Y22_tig00110462pilonHSYRG00542 (A0A6A3AHH7), F3Y22_tig00110450pilonHSYRG00257 (A0A6A3AK37), F3Y22_tig00110461pilonHSYRG00002 (A0A6A3AL99), F3Y22_tig00110403pilonHSYRG00246 (A0A6A3AS81), F3Y22_tig00110356pilonHSYRG00118 (A0A6A3AUX0), F3Y22_tig00110332pilonHSYRG01348 (A0A6A3AX55), F3Y22_tig00110332pilonHSYRG00604 (A0A6A3AZ66), F3Y22_tig00110332pilonHSYRG01314 (A0A6A3AZL1), F3Y22_tig00110332pilonHSYRG01439 (A0A6A3B137), F3Y22_tig00110187pilonHSYRG00158 (A0A6A3BE11), F3Y22_tig00110156pilonHSYRG00568 (A0A6A3BMY0), F3Y22_tig00012840pilonHSYRG00001 (A0A6A3C2D5), F3Y22_tig00013960pilonHSYRG00356 (A0A6A3C6E2), F3Y22_tig00008843pilonHSYRG00027 (A0A6A3C9M4), F3Y22_tig00005459pilonHSYRG00198 (A0A6A3CFT6), F3Y22_tig00005929pilonHSYRG00174 (A0A6A3CHV0), F3Y22_tig00004779pilonHSYRG00136 (A0A6A3CHZ9), F3Y22_tig00005856pilonHSYRG00079 (A0A6A3CJ58), F3Y22_tig00002919pilonHSYRG00023 (A0A6A3CPQ4), F3Y22_tig00002919pilonHSYRG00317 (A0A6A3CT26), F3Y22_tig00001383pilonHSYRG00005 (A0A6A3CXZ9), F3Y22_tig00000764pilonHSYRG00188 (A0A6A3CYT4), F3Y22_tig00001120pilonHSYRG00227 (A0A6A3CYZ3)
